1D-myo-inositol hexakisphosphate biosynthesis II (mammalian) in Pylaiella littoralis
Subsystem of 16bestgem Pylaiella littoralis, a genome-scale metabolic model of Pylaiella littoralis. It holds 5 reactions and 12 genes.

1. inositol-1,4,5-trisphosphate 3-kinase
   D-myo-inositol (1,4,5)-trisphosphate + ATP => H+ + D-myo-inositol (1,3,4,5)-tetrakisphosphate + ADP  (cytosol)
   Genes: P_littoralis_Contig29_95_3

2. inositol-1,3,4,5-tetrakisphosphate 5-phosphatase
   D-myo-inositol (1,3,4,5)-tetrakisphosphate + H2O => D-myo-inositol (1,3,4)-trisphosphate + phosphate  (cytosol)
   Genes: (P_littoralis_Contig217_77_2) or (P_littoralis_Contig8_125_1) or (P_littoralis_Contig705_13_10) or (P_littoralis_Contig339_43_2 and P_littoralis_Contig8_125_1) or (P_littoralis_Contig537_9_3) or (P_littoralis_Contig339_43_2) or (P_littoralis_Contig632_27_1) or (P_littoralis_Contig233_55_1)

3. ATP:1D-myo-inositol-1,3,4-trisphosphate 6-phosphotransferase
   D-myo-inositol (1,3,4)-trisphosphate + ATP => H+ + D-myo-inositol (1,3,4,6)-tetrakisphosphate + ADP  (cytosol)
   Genes: (P_littoralis_Contig217_77_2) or (P_littoralis_Contig18_123_3) or (P_littoralis_Contig299_1_6)

4. ATP:1D-myo-inositol-1,3,4,6-tetrakisphosphate 5-phosphotransferase
   D-myo-inositol (1,3,4,6)-tetrakisphosphate + ATP => H+ + D-myo-inositol 1,3,4,5,6-pentakisphosphate + ADP  (cytosol)
   Genes: P_littoralis_Contig29_95_3

5. ATP:1D-myo-inositol 1,3,4,5,6-pentakisphosphate 2-phosphotransferase
   ATP + D-myo-inositol 1,3,4,5,6-pentakisphosphate => ADP + phytate + H+  (cytosol)
   Genes: (P_littoralis_Contig305_68_1) or (P_littoralis_Contig118_76_3)